Type II secretion/Type IV pili in Ktedonobacterales bacterium

Genome GCA_030167145.1 (Chloroflexota); 1 of 27 orthologous groups present.

- PilF, Type IV pilus assembly pilotin PilF, contains TPR repeats (COG3063): OJF49_000475 (WIG57730.1, 651 aa), OJF49_001188 (WIG58442.1, 889 aa), OJF49_002014 (WIG59267.1, 1284 aa), OJF49_004673 (WIG61924.1, 872 aa)
Not found in this genome: EpsS (COG6003), FimT (COG4970), GspC (COG3031), GspD (COG1450), GspE (COG2804), GspF (COG1459), GspL (COG4972), GspM (COG3166), GspN (COG6001), GspO (COG1989), GspO (COG2165), GspS (COG6002), ComE (COG4796), PulJ (COG4795), PilO (COG3167), FimV (COG3170), PilA (COG4969), PilE (COG4968), PilJ (COG6004), PilT (COG2805), PilV (COG4967), PilW (COG4966), PilX (COG4726), PilY1 (COG3419), PilX2 (COG6006), PilY2 (COG6005)
